Organism: Alkalispirillum mobile. Proteins placed by automatic annotation (unreviewed entries).

Sub-pathway: UDP-alpha-D-glucuronate from UDP-alpha-D-glucose
Step 1 of 1: UDP-glucose 6-dehydrogenase (EC 1.1.1.22). Genes: DFR31_1410 (A0A498C8N7)
  UDP-alpha-D-glucose + 2 NAD(+) + H2O = UDP-alpha-D-glucuronate + 2 NADH + 3 H(+) [RHEA:23596]

Pathway: UDP-alpha-D-glucuronate biosynthesis (nucleotide-sugar biosynthesis) in Alkalispirillum mobile.
